# Redox homeostasis

Organism: Davidia involucrata
Source: MapMan bin assignment (PLAZA 5.0)

Redox homeostasis > controlled reactive oxygen generation (10):
- Dinv06335
- Dinv13694
- Dinv17412
- Dinv23247
- Dinv25514
- Dinv36267
- Dinv37586
- Dinv38892
- Dinv40322
- Dinv42428

Redox homeostasis > enzymatic reactive oxygen scavenging (19):
Dinv03427 Dinv08174 Dinv11254 Dinv16224 Dinv21838 Dinv22713 Dinv26056 Dinv27606 Dinv29381 Dinv31501 Dinv31952 Dinv34518 Dinv37023 Dinv37649 Dinv37717 Dinv38951 Dinv38952 Dinv40178 Dinv44436

Redox homeostasis > glutathione-based redox regulation (34):
Dinv02208, Dinv02213, Dinv06344, Dinv10414, Dinv10935, Dinv15319, Dinv15324, Dinv19084, Dinv19724, Dinv19726, Dinv19727, Dinv19752, Dinv26649, Dinv26653, Dinv26656, Dinv27148, Dinv27268, Dinv30979, Dinv31382, Dinv31384, Dinv31904, Dinv32235, Dinv32374, Dinv33028, Dinv35688,
Dinv37110, Dinv37239, Dinv37492, Dinv37643, Dinv38808, Dinv40324, Dinv43041, Dinv43970, Dinv43971

Redox homeostasis > thiol-based redox regulation (61):
Dinv03941 Dinv04337 Dinv04600 Dinv06508 Dinv08957 Dinv09331 Dinv10644 Dinv12326 Dinv12936 Dinv13350 Dinv14595 Dinv15284 Dinv15375 Dinv16880 Dinv16959 Dinv17639 Dinv17847 Dinv17969 Dinv18939 Dinv19819 Dinv21266 Dinv22313 Dinv24058 Dinv24840 Dinv24945
Dinv24946 Dinv25358 Dinv25516 Dinv25877 Dinv28295 Dinv29531 Dinv30472 Dinv31216 Dinv31747 Dinv31887 Dinv31894 Dinv32019 Dinv33979 Dinv34189 Dinv34190 Dinv34505 Dinv34547 Dinv34990 Dinv36661 Dinv36758 Dinv38352 Dinv38494 Dinv38730 Dinv38805 Dinv39430
Dinv39467 Dinv39553 Dinv39621 Dinv40075 Dinv40221 Dinv41069 Dinv41628 Dinv42313 Dinv43423 Dinv44494 Dinv44692

Redox homeostasis > ascorbate-based redox regulation (55):
Dinv19024, Dinv40113, Dinv05680, Dinv22476, Dinv31659, Dinv32446, Dinv43783, Dinv32811, Dinv04729, Dinv16260, Dinv44803, Dinv35705, Dinv28444, Dinv10027, Dinv14633, Dinv14244, Dinv35561, Dinv34574, Dinv14098, Dinv32640, Dinv35080, Dinv14069, Dinv04141, Dinv14376, Dinv09497,
Dinv34856, Dinv34472, Dinv44603, Dinv31405, Dinv13975, Dinv02706, Dinv14460, Dinv21232, Dinv43824, Dinv22241, Dinv33925, Dinv38902, Dinv05618, Dinv40787, Dinv28622, Dinv43781, Dinv05682, Dinv14375, Dinv16044, Dinv16517, Dinv25956, Dinv18487, Dinv27294, Dinv44802, Dinv07071,
Dinv34820, Dinv04140, Dinv38252, Dinv29582, Dinv04504

Redox homeostasis > tocopherol biosynthesis (19):
Dinv07089, Dinv07706, Dinv09649, Dinv10159, Dinv13365, Dinv14245, Dinv14940, Dinv16500, Dinv19556, Dinv20206, Dinv21956, Dinv22494, Dinv28670, Dinv29122, Dinv31276, Dinv32876, Dinv41221, Dinv42661, Dinv44596

Identifier: 10
Child terms with annotated genes: Redox homeostasis > controlled reactive oxygen generation (10); Redox homeostasis > enzymatic reactive oxygen scavenging (19); Redox homeostasis > glutathione-based redox regulation (34); Redox homeostasis > thiol-based redox regulation (61); Redox homeostasis > ascorbate-based redox regulation (55); Redox homeostasis > tocopherol biosynthesis (19)
